Lipoic acid metabolism - Weeksella virosa
KEGG pathway wvi00785
Organism: Weeksella virosa (Prokaryotes > Bacteria > Bacteroidota > Weeksella)
Derived from the reference map by orthology, which does not show that the pathway is active here.
Class: Metabolism > Metabolism of cofactors and vitamins

Pyruvate oxidation, pyruvate => acetyl-CoA (module M00307, complete in this genome):
(1) Pyruvate + Thiamin diphosphate => 2-(alpha-Hydroxyethyl)thiamine diphosphate. Pyruvate + Thiamin diphosphate <=> 2-(alpha-Hydroxyethyl)thiamine diphosphate + CO2 (R00014, EC 1.2.4.1). Catalysed by pyruvate dehydrogenase E1 component subunit alpha: Weevi_1492; pyruvate dehydrogenase E1 component subunit beta: Weevi_0968.
(2) 2-(alpha-Hydroxyethyl)thiamine diphosphate + Enzyme N6-(lipoyl)lysine <=> [Dihydrolipoyllysine-residue acetyltransferase] S-acetyldihydrolipoyllysine + Thiamin diphosphate (R03270, EC 1.2.4.1). Catalysed by pyruvate dehydrogenase E1 component subunit alpha: Weevi_1492; pyruvate dehydrogenase E1 component subunit beta: Weevi_0968.
(3) [Dihydrolipoyllysine-residue acetyltransferase] S-acetyldihydrolipoyllysine => Acetyl-CoA + Enzyme N6-(dihydrolipoyl)lysine. Acetyl-CoA + Enzyme N6-(dihydrolipoyl)lysine <=> CoA + [Dihydrolipoyllysine-residue acetyltransferase] S-acetyldihydrolipoyllysine (R02569, EC 2.3.1.12). Catalysed by pyruvate dehydrogenase E2 component (dihydrolipoyllysine-residue acetyltransferase): Weevi_1493.
Alternative to steps 1-3: Pyruvate => Acetyl-CoA. Pyruvate + CoA + NAD+ <=> Acetyl-CoA + CO2 + NADH + H+ (R00209, EC 1.2.1.104). Catalysed by pyruvate dehydrogenase E1 component subunit alpha: Weevi_1492; pyruvate dehydrogenase E1 component subunit beta: Weevi_0968; dihydrolipoyl dehydrogenase: Weevi_1637, Weevi_1659; pyruvate dehydrogenase E2 component (dihydrolipoyllysine-residue acetyltransferase): Weevi_1493.
(4) Enzyme N6-(dihydrolipoyl)lysine <=> Enzyme N6-(lipoyl)lysine. Enzyme N6-(dihydrolipoyl)lysine + NAD+ <=> Enzyme N6-(lipoyl)lysine + NADH + H+ (R07618, EC 1.8.1.4). Catalysed by dihydrolipoyl dehydrogenase: Weevi_1637, Weevi_1659.

Lipoic acid biosynthesis, plants and bacteria, octanoyl-ACP => dihydrolipoyl-E2/H (module M00881, complete in this genome):
(1) Octanoyl-[acp] => [Lipoyl-carrier protein E2]-N6-octanoyl-L-lysine. Octanoyl-[acp] + Lipoyl-carrier protein E2 <=> [Lipoyl-carrier protein E2]-N6-octanoyl-L-lysine + Acyl-carrier protein (R12427, EC 2.3.1.181). Catalysed by lipoyl(octanoyl) transferase: Weevi_2076.
(2) [Lipoyl-carrier protein E2]-N6-octanoyl-L-lysine => Enzyme N6-(dihydrolipoyl)lysine. [Lipoyl-carrier protein E2]-N6-octanoyl-L-lysine + [Fe-S] cluster scaffold protein carrying a [4Fe-4S]2+ cluster + 2 S-Adenosyl-L-methionine + 2 Reduced [2Fe-2S] ferredoxin + 8 H+ <=> Enzyme N6-(dihydrolipoyl)lysine + [Fe-S] cluster scaffold protein + 2 Hydrogen sulfide + 4 Fe2+ + 2 L-Methionine + 2 5'-Deoxyadenosine + 2 Oxidized [2Fe-2S] ferredoxin (R12423, EC 2.8.1.8). Catalysed by lipoyl synthase: Weevi_0513.
(3) From the substrate of step 1: Octanoyl-[acp] => [Glycine cleavage system H]-N6-octanoyl-L-lysine. Octanoyl-[acp] + Glycine cleavage system H <=> [Glycine cleavage system H]-N6-octanoyl-L-lysine + Acyl-carrier protein (R12428, EC 2.3.1.181). Catalysed by lipoyl(octanoyl) transferase: Weevi_2076.
(4) [Glycine cleavage system H]-N6-octanoyl-L-lysine => Dihydrolipoylprotein. [Glycine cleavage system H]-N6-octanoyl-L-lysine + [Fe-S] cluster scaffold protein carrying a [4Fe-4S]2+ cluster + 2 S-Adenosyl-L-methionine + 2 Reduced [2Fe-2S] ferredoxin + 8 H+ <=> Dihydrolipoylprotein + [Fe-S] cluster scaffold protein + 2 Hydrogen sulfide + 4 Fe2+ + 2 L-Methionine + 2 5'-Deoxyadenosine + 2 Oxidized [2Fe-2S] ferredoxin (R12424, EC 2.8.1.8). Catalysed by lipoyl synthase: Weevi_0513.

Glycine cleavage system (module M00621, complete in this genome):
(1) Glycine + Lipoylprotein <=> [Protein]-S8-aminomethyldihydrolipoyllysine + CO2 (R03425, EC 1.4.4.2). Catalysed by glycine cleavage system P protein (glycine dehydrogenase): Weevi_1627.
(2) [Protein]-S8-aminomethyldihydrolipoyllysine + Tetrahydrofolate <=> Dihydrolipoylprotein + 5,10-Methylenetetrahydrofolate + Ammonia (R04125, EC 2.1.2.10). Catalysed by glycine cleavage system T protein (aminomethyltransferase): Weevi_0527.
(3) Dihydrolipoylprotein <=> Lipoylprotein. Dihydrolipoylprotein + NAD+ <=> Lipoylprotein + NADH + H+ (R03815, EC 1.8.1.4). Catalysed by dihydrolipoyl dehydrogenase: Weevi_1637, Weevi_1659.
(4) From the substrate of step 2: Glycine + Tetrahydrofolate => Ammonia + 5,10-Methylenetetrahydrofolate. Glycine + Tetrahydrofolate + NAD+ <=> 5,10-Methylenetetrahydrofolate + Ammonia + CO2 + NADH + H+ (R01221, EC 1.4.1.27). Catalysed by glycine cleavage system P protein (glycine dehydrogenase): Weevi_1627; dihydrolipoyl dehydrogenase: Weevi_1637, Weevi_1659; glycine cleavage system T protein (aminomethyltransferase): Weevi_0527; glycine cleavage system H protein: Weevi_0822.

Further reactions:
2-Oxoglutarate + Thiamin diphosphate => 3-Carboxy-1-hydroxypropyl-ThPP. 2-Oxoglutarate + Thiamin diphosphate <=> 3-Carboxy-1-hydroxypropyl-ThPP + CO2 (R00621, EC 1.2.4.2). Catalysed by 2-oxoglutarate dehydrogenase E1 component: Weevi_0481.
3-Carboxy-1-hydroxypropyl-ThPP + Enzyme N6-(lipoyl)lysine <=> [Dihydrolipoyllysine-residue succinyltransferase] S-succinyldihydrolipoyllysine + Thiamin diphosphate (R03316, EC 1.2.4.2). Catalysed by 2-oxoglutarate dehydrogenase E1 component: Weevi_0481.
[Dihydrolipoyllysine-residue succinyltransferase] S-glutaryldihydrolipoyllysine => Enzyme N6-(dihydrolipoyl)lysine + Glutaryl-CoA. Glutaryl-CoA + Enzyme N6-(dihydrolipoyl)lysine <=> CoA + [Dihydrolipoyllysine-residue succinyltransferase] S-glutaryldihydrolipoyllysine (R02571, EC 2.3.1.61). Catalysed by 2-oxoglutarate dehydrogenase E2 component (dihydrolipoamide succinyltransferase): Weevi_0480, Weevi_0717.
[Dihydrolipoyllysine-residue succinyltransferase] S-succinyldihydrolipoyllysine => Succinyl-CoA + Enzyme N6-(dihydrolipoyl)lysine. Succinyl-CoA + Enzyme N6-(dihydrolipoyl)lysine <=> CoA + [Dihydrolipoyllysine-residue succinyltransferase] S-succinyldihydrolipoyllysine (R02570, EC 2.3.1.61). Catalysed by 2-oxoglutarate dehydrogenase E2 component (dihydrolipoamide succinyltransferase): Weevi_0480, Weevi_0717.

Modules complete in this genome:
Glycine cleavage system (M00621)
Pyruvate oxidation, pyruvate => acetyl-CoA (M00307)
Lipoic acid biosynthesis, plants and bacteria, octanoyl-ACP => dihydrolipoyl-E2/H (M00881)
